A KEGG organism pathway
Organism: Kryptolebias marmoratus (mangrove rivulus) (Eukaryotes > Animals > Fishes > other Teleostei)
Derived from the reference map by orthology, which does not show that the pathway is active here.

Reactions:
Ammonia => Carbamoyl phosphate. 2 ATP + Ammonia + CO2 + H2O <=> 2 ADP + Orthophosphate + Carbamoyl phosphate (R00149, EC 6.3.4.16). Catalysed by carbamoyl-phosphate synthase (ammonia): cps1 (108240446).
Ammonia => L-Glutamine. ATP + L-Glutamate + Ammonia <=> ADP + Orthophosphate + L-Glutamine (R00253, EC 6.3.1.2). Catalysed by glutamine synthetase: glula (108239682), 108241375, glulb (108246259).
L-Glutamate <=> Ammonia. L-Glutamate + NAD+ + H2O <=> 2-Oxoglutarate + Ammonia + NADH + H+ (R00243, EC 1.4.1.3). Catalysed by glutamate dehydrogenase (NAD(P)+): 108246239, glud1b (108248828).
L-Glutamate <=> Ammonia. L-Glutamate + NADP+ + H2O <=> 2-Oxoglutarate + Ammonia + NADPH + H+ (R00248, EC 1.4.1.3). Catalysed by glutamate dehydrogenase (NAD(P)+): 108246239, glud1b.
CO2 => HCO3-. HCO3- + H+ <=> CO2 + H2O (R10092, EC 4.2.1.1). Catalysed by carbonic anhydrase: ca12 (108229939), car15 (108232607), ca6 (108236858), ca8 (108239410), ca14 (108241022), ca5a (108250193), ca7 (108250466); carbonic anhydrase 2: cahz (108228698), ca2 (108230237); carbonic anhydrase 4: ca4a (108233794), 108237074, ca4c (108238916).

Name of this pathway: Nitrogen metabolism - Kryptolebias marmoratus (mangrove rivulus)
KEGG pathway kmr00910
Class: Metabolism > Energy metabolism

The biological process of the nitrogen cycle is a complex interplay among different microorganisms catalyzing different reactions, where nitrogen is found in various oxidation states ranging from +5 in nitrate to -3 in ammonia. The core nitrogen cycle involves four reduction pathways and two oxidation pathways. Nitrogen fixation is the process of reducing atmospheric molecular nitrogen to ammonia, a biologically useful reduced form incorporated into amino acids and other vital compounds. The ability of fixing atmospheric nitrogen by the nitrogenase enzyme complex is present in restricted prokaryotes (diazotrophs). The other reduction pathways are assimilatory nitrate reduction and dissimilatory nitrate reduction both for conversion to ammonia, and denitrification. Denitrification is a respiration in which nitrate or nitrite is reduced as a terminal electron acceptor under low oxygen or anoxic conditions, producing gaseous nitrogen compounds (N2, NO and N2O) to the atmosphere. The two oxidation pathways are nitrification and anaerobic ammonium oxidation (anammox). Nitrification is the oxidation of ammonia (NH3) with oxygen into nitrite followed by the oxidation of nitrite into nitrate. The first step is performed by ammonia-oxidizing microorganisms (e.g., Nitrosomonas and Nitrosococcus) and the second step by nitrite-oxidizing microorganisms (e.g., Nitrobacter). Anammox is a biochemical process of oxidizing ammonium (NH4+) into dinitrogen gas (N2) using nitrite as an electron acceptor. It occurs in the anammoxosome, a membrane bound compartment inside the cytoplasm, of anammox bacteria (e.g., Planctomycetes).
